Glycerol degradation via glycerol kinase pathway in Pseudomonas sihuiensis

Class: Polyol metabolism. Proteins placed by automatic annotation (unreviewed entries).

Sub-pathway: sn-glycerol 3-phosphate from glycerol
Step 1 of 1: glycerol kinase (EC 2.7.1.30). Genes: glpK (SAMN05216363_2518, A0A1H2M079)
  glycerol + ATP = sn-glycerol 3-phosphate + ADP + H(+) [RHEA:21644]
